AMP biosynthesis via de novo pathway in Quiscalus mexicanus

Class: Purine metabolism. Proteins placed by automatic annotation (unreviewed entries).

Sub-pathway: AMP from IMP
Step 2 of 2: adenylosuccinate lyase (EC 4.3.2.2). Genes: Adsl (QUIMEX_R08752, A0A7L2FM05)
  N(6)-(1,2-dicarboxyethyl)-AMP = fumarate + AMP [RHEA:16853]
  (2S)-2-[5-amino-1-(5-phospho-beta-D-ribosyl)imidazole-4-carboxamido]succinate = 5-amino-1-(5-phospho-beta-D-ribosyl)imidazole-4-carboxamide + fumarate [RHEA:23920]
